# Chloroalkane and chloroalkene degradation - Rheinheimera sp. D18
KEGG pathway rhh00625
Organism: Rheinheimera sp. D18 (Prokaryotes > Bacteria > other Gammaproteobacteria > Rheinheimera)
Genes are placed on KEGG's reference pathway by orthology. The organism may not use every step.
Class: Metabolism > Xenobiotics biodegradation and metabolism

Reactions:
trans-3-Chloro-2-propene-1-ol => trans-3-Chloroallyl aldehyde. trans-3-Chloro-2-propene-1-ol + NAD+ <=> trans-3-Chloroallyl aldehyde + NADH + H+ (R05233, EC 1.1.1.1). Catalysed by S-(hydroxymethyl)glutathione dehydrogenase / alcohol dehydrogenase: E0Z06_06450.
cis-3-Chloro-2-propene-1-ol => cis-3-Chloroallyl aldehyde. cis-3-Chloro-2-propene-1-ol + NAD+ <=> cis-3-Chloroallyl aldehyde + NADH + H+ (R05234, EC 1.1.1.1). Catalysed by S-(hydroxymethyl)glutathione dehydrogenase / alcohol dehydrogenase: E0Z06_06450.
